Tyrosine metabolism in Brevundimonas huaxiensis
Subsystem of 2725493.3 (emmamglass/ProbioticsAndWomensHealth), a genome-scale metabolic model of Brevundimonas huaxiensis. It holds 16 reactions and 14 genes.
The model file names no subsystems; reactions are grouped by the subsystem or pathway that their identifiers have in BiGG, VMH, KEGG or MetaCyc, so a group may be only a fragment of its pathway.
Gene identifiers with a prefix, such as sch:Sphch_3718, appear to be sequence matches in KEGG and can belong to other species.

reaction | equation | compartment | EC | gene rule | PMID
rxn02728_c: 3-Maleylpyruvate cis-trans-isomerase | Maleylpyruvate <=> 3-Fumarylpyruvate | cytosol | 5.2.1.2, 5.2.1.4 | sch:Sphch_3718 | -
rxn00801_c: 3-Fumarylpyruvate Fumarylhydrolase | 3-Fumarylpyruvate + H2O => Pyruvate + H+ + Fumarate | cytosol | 3.7.1.-, 3.7.1.20, 3.7.1.5 | brev:E7T10_03585 | -
rxn01203_c: rxn01203 | Pyruvate + 4-Oxobutanoate <=> 2,4-Dihydroxyhept-2-enedioate | cytosol | 4.1.2.- | bov:BOV_0835 | -
rxn21212_c: Adrenaline Oxidase | L-Adrenaline + H2O + O2 => 3,4-Dihydroxymandelaldehyde + H2O2 + Methanamine | cytosol | 1.4.3.4 | bvc:CEP68_10260 | -
rxn38318_c: 3,4-Dihydroxyphenylglycolaldehyde Reductase | NADH + H+ + 3,4-Dihydroxymandelaldehyde <=> 3,4-Dihydroxyphenylethyleneglycol + NAD | cytosol | 1.1.1.1 | reh:H16_B1699 or brev:E7T10_15005 or bvc:CEP68_04305 or hya:HY04AAS1_1631 or bbr:BB0342 or efq:DR75_2149 | -
rxn21214_c: Normetanephrine Oxidase | L-Normetanephrine + H2O + O2 => 3-Methoxy-4-hydroxyphenylglycolaldehyde + NH3 + H2O2 | cytosol | 1.4.3.4 | bvc:CEP68_10260 | -
rxn27000_c: 4-(2-Aminoethyl)-1,2-benzenediol:oxygen | Dopamine + H2O + O2 => Protocatechuatealdehyde + NH3 + H2O2 | cytosol | 1.4.3.21, 1.4.3.4, 1.4.3.6 | bvc:CEP68_10260 | -
rxn01715_c: Tyramine:oxygen oxidoreductase(deaminating)(flavin-containing) | Tyramine + H2O + O2 => 4-Hydroxyphenylacetaldehyde + NH3 + H2O2 | cytosol | 1.4.3.21, 1.4.3.4, 1.4.3.6 | bvc:CEP68_10260 | -
rxn38669_c: 4-Hydroxyphenylethanol:NAD+ oxidoreductase | NADH + H+ + 4-Hydroxyphenylacetaldehyde <=> Tyrosol + NAD | cytosol | 1.1.1.1, 1.1.1.90 | msl:Msil_3430 | -
rxn21216_c: Metanephrine Oxidase | L-Metanephrine + H2O + O2 => H2O2 + Methanamine + 3-Methoxy-4-hydroxyphenylglycolaldehyde | cytosol | 1.4.3.4 | bvc:CEP68_10260 | -
rxn03342_c: 3-Methoxytyramine:Oxygen Oxidoreductase (Deaminating) (Copper-Containing) | 3-Methoxytyramine + H2O + O2 => 3-Methoxy-4-hydroxyphenylacetaldehyde + NH3 + H2O2 | cytosol | 1.4.3.4 | bvc:CEP68_10260 | -
rxn21211_c: Noradrenaline Oxidase | Arterenol + H2O + O2 => NH3 + H2O2 + 3,4-Dihydroxymandelaldehyde | cytosol | 1.4.3.4 | bvc:CEP68_10260 | -
rxn32572_c: Homogentisate 1,2-dioxygenase | Homogentisate + O2 => 4-Maleylacetoacetate + H+ | cytosol | 1.13.11.5 | bvc:CEP68_04760 | -
rxn02276_c: 4-Maleylacetoacetate cis-trans-isomerase | 4-Maleylacetoacetate <=> Fumarylacetoacetate | cytosol | 5.2.1.2 | - | -
rxn38106_c: 4-Fumarylacetoacetate fumarylhydrola | Fumarylacetoacetate + H2O => H+ + Fumarate + Acetoacetate | cytosol | 3.7.1.2 | brev:E7T10_04085 | -
rxn01494_c: 3,4-Dihydroxy-L-Phenylalanine:Oxygen 4,5-Oxidoreductase (Recyclizing) | L-Dopa + O2 => 4-(L-Alanin-3-yl)-2-hydroxy-cis,cis-muconate 6-semialdehyde + H+ | cytosol | 1.13.11.-, 1.13.11.29 | bvc:CEP68_16160 | -

Genes: sch:Sphch_3718, bvc:CEP68_10260, brev:E7T10_04085, reh:H16_B1699, brev:E7T10_15005, bvc:CEP68_04305, hya:HY04AAS1_1631, bbr:BB0342, efq:DR75_2149, bov:BOV_0835, bvc:CEP68_04760, brev:E7T10_03585, bvc:CEP68_16160, msl:Msil_3430